A KEGG organism pathway
Organism: Salinispira pacifica (Prokaryotes > Bacteria > Spirochaetota > Salinispira)
Derived from the reference map by orthology, which does not show that the pathway is active here.

[Reactions]
  2-Oxo-3-hydroxy-4-phosphobutanoate <=> O-Phospho-4-hydroxy-L-threonine. O-Phospho-4-hydroxy-L-threonine + 2-Oxoglutarate <=> 2-Oxo-3-hydroxy-4-phosphobutanoate + L-Glutamate (R05085, EC 2.6.1.52). Catalysed by phosphoserine aminotransferase: L21SP2_0228.
  D-Ribose 5-phosphate + D-Glyceraldehyde 3-phosphate + L-Glutamine => Pyridoxal phosphate. D-Ribose 5-phosphate + D-Glyceraldehyde 3-phosphate + L-Glutamine <=> Pyridoxal phosphate + L-Glutamate + 3 H2O + Orthophosphate (R10089, EC 4.3.3.6). Catalysed by pyridoxal 5'-phosphate synthase pdxS subunit: L21SP2_1896; pyridoxal 5'-phosphate synthase pdxT subunit: L21SP2_1898.
  O-Phospho-4-hydroxy-L-threonine => 4-Hydroxy-L-threonine. O-Phospho-4-hydroxy-L-threonine + H2O <=> 4-Hydroxy-L-threonine + Orthophosphate (R05086, EC 4.2.3.1). Catalysed by threonine synthase: L21SP2_0073.

The pathway described above: Vitamin B6 metabolism - Salinispira pacifica
KEGG pathway slr00750
Class: Metabolism > Metabolism of cofactors and vitamins

[Modules complete in this genome]
  Pyridoxal phosphate biosynthesis, R5P + glyceraldehyde-3P + glutamine => pyridoxal-P (M00916)
